Organism: Kandleria vitulina DSM 20405. Proteins placed by automatic annotation (unreviewed entries).

Sub-pathway: UDP from UMP (UMPK route)
Step 1 of 1: UMP kinase (EC 2.7.4.22). Genes: pyrH (IV49_GL001133, A0A0R2HDF7)
  UMP + ATP = UDP + ADP [RHEA:24400]

Sub-pathway: CTP from UDP
Step 2 of 2: CTP synthase (glutamine hydrolyzing) (EC 6.3.4.2). Genes: pyrG (IV49_GL000569, A0A0R2HC66)
  UTP + L-glutamine + ATP + H2O = CTP + L-glutamate + ADP + phosphate + 2 H(+) [RHEA:26426]
  L-glutamine + H2O = L-glutamate + NH4(+) [RHEA:15889]
  UTP + NH4(+) + ATP = CTP + ADP + phosphate + 2 H(+) [RHEA:16597]

Pathway: CTP biosynthesis via de novo pathway (pyrimidine metabolism) in Kandleria vitulina DSM 20405.
